Pathway: Protein export - Toxoplasma gondii
KEGG pathway tgo03060
Organism: Toxoplasma gondii (Eukaryotes > Protists > Alveolates > Apicomplexans)
Projected from a reference pathway through KEGG orthologs, so not all of it need apply to this organism.
Class: Genetic Information Processing > Folding, sorting and degradation

The protein export is the active transport of proteins from the cytoplasm to the exterior of the cell, or to the periplasmic compartment in Gram-negative bacteria. The sec dependent pathway is the general protein export system that transports newly synthesized proteins into or across the cell membrane. The translocation channel is formed from a conserved trimeric membrane protein complex, called the Sec61/SecY complex. The twin-arginine translocation (Tat) pathway is another protein transport system that transports folded proteins in bacteria, archaea, and chloroplasts. Many Tat systems comprise three functionally different membrane proteins, TatA, TatB, and TatC, but TatA and TatE seem to have overlapping functions, with TatA having by far the more important role.

Genes
  TGME49_313100 (7896034): signal recognition particle SRP54 protein [K03106; EC 3.6.5.4]
  TGME49_269980 (7894544): preprotein translocase Sec61, putative [K10956]
  TGME49_211040 (7900968): Sec61beta family protein [K09481]
  TGME49_230380 (7899827): protein translocation complex, SEC61 gamma subunit [K07342]
  TGME49_293570 (7900017): translocation protein sec62, putative [K12275]
  TGME49_260630 (7894900): DnaJ family Sec63 protein [K09540]
  TGME49_311720 (7896014): chaperonin protein BiP [K09490; EC 5.6.1.10]
  TGME49_236130 (7900127): signal recognition particle (SRP9) domain-containing protein [K03109]
  TGME49_256050 (7899590): signal recognition particle 14kd protein [K03104]
  TGME49_275802 (7893727): SRP72 RNA-binding domain-containing protein [K03108]
  TGME49_258070 (7899568): hypothetical protein [K03107]
  TGME49_286730 (7899785): SRP19 protein [K03105]
  TGME49_280610 (7899766): signal recognition particle receptor alpha subunit [K13431]
  TGME49_264440 (7893768): signal recognition particle receptor beta subunit protein [K12272]
  TGME49_231190 (7898910): arsenite-activated ATPase family protein [K01551; EC 7.3.2.7, 7.3.-.-]
  TGME49_219080 (7893557): edge expressed protein, putative [K23387]
  TGME49_321400 (7896774): microsomal signal peptidase (spc12) domain-containing protein [K12946; EC 3.4.-.-]
  TGME49_300060 (7895162): signal peptidase subunit protein [K12948; EC 3.4.-.-]
  TGME49_280740 (7899779): signal peptidase [K13280; EC 3.4.21.89]
  TGME49_268910 (7899218): signal peptidase I protein [K09647; EC 3.4.21.-]
